Pathway: Penicillin and cephalosporin biosynthesis - Gluconobacter oxydans H24
KEGG pathway goh00311
Organism: Gluconobacter oxydans H24 (Prokaryotes > Bacteria > Alphaproteobacteria > Gluconobacter)
Genes are placed on KEGG's reference pathway by orthology. The organism may not use every step.
Class: Metabolism > Biosynthesis of other secondary metabolites

Penicillins (Penams) and cephalosporins (cephems) are beta-lactam antibiotics containing 6-aminopenicillanate (6-APA) and 7-aminocephalosporanate (7-ACA) nuclei, respectively. 6-APA and 7-ACA are key intermediates for a variety of semisynthetic penicillin and cephalosporin derivatives. Penicillins are produced only by fungi, while cephalosporins (including cephamycins) are produced by fungi and bacteria. Both antibiotics are synthesized from L-2-aminoadipate, L-cysteine and L-valine through a common pathway. It starts with the condensation of these three amino acids by the non-ribosomal peptide synthetase to form the tripeptide delta-(L-2-aminoadipyl)-L-cysteinyl-D-valine (ACV). The linear ACV tripeptide is then converted to bicyclic isopenicillin N by isopenicillin N synthase, in which the beta-lactam ring is formed. Isopenicillin N is the branch point of penicillin and cephalosporin pathways.

[Reactions]
Cephalosporin C => (7R)-7-(5-Carboxy-5-oxopentanoyl)aminocephalosporinate. Cephalosporin C + H2O + Oxygen <=> (7R)-7-(5-Carboxy-5-oxopentanoyl)aminocephalosporinate + Ammonia + Hydrogen peroxide (R07400, EC 1.4.3.3). Catalysed by D-amino-acid oxidase: B932_2943.
Penicillin => 6-Aminopenicillanate. Penicillin + H2O <=> Carboxylate + 6-Aminopenicillanate (R02170, EC 3.5.1.11). Catalysed by penicillin G amidase: B932_2784.

[Compounds on the reference map, across all species]
L-Cysteine; L-Valine; Penicillin; Cephalosporin C; L-2-Aminoadipate; 6-Aminopenicillanate; Deacetylcephalosporin C; (7R)-7-(5-Carboxy-5-oxopentanoyl)aminocephalosporinate; delta-(L-2-Aminoadipyl)-L-cysteinyl-D-valine; Isopenicillin N; Penicillin N; Deacetoxycephalosporin C; Cephamycin C; Penicilloic acid; O-Carbamoyl-deacetylcephalosporin C; 7a-Hydroxy-O-carbamoyl-deacetylcephalosporin C; 7-Aminocephalosporanic acid; (7R)-7-(4-Carboxybutanamido)cephalosporanate

[Related pathways]
Lysine degradation
